Organism: Acer truncatum
Source: MapMan bin assignment (PLAZA 5.0)

Genes assigned to this bin (1):
- Atru.BG.300.p

MapMan bin: External stimuli response > temperature > sensing and signalling > transcriptional coactivator (HEMERA)
Identifier: 26.4.1.3
Parent bin: External stimuli response > temperature > sensing and signalling
